L-lysine biosynthesis via DAP pathway in Psychrobacter piscatorii

Class: Amino-acid biosynthesis. Proteins placed by automatic annotation (unreviewed entries).

Sub-pathway: (S)-tetrahydrodipicolinate from L-aspartate
Step 1 of 4: aspartate kinase (EC 2.7.2.4). Genes: AS194_00900 (A0A0T6DT00)
  L-aspartate + ATP = 4-phospho-L-aspartate + ADP [RHEA:23776]
Step 2 of 4: aspartate-semialdehyde dehydrogenase (EC 1.2.1.11). Genes: asd (AS194_03795, A0A0T6DVD0)
  L-aspartate 4-semialdehyde + phosphate + NADP(+) = 4-phospho-L-aspartate + NADPH + H(+) [RHEA:24284]
Step 3 of 4: 4-hydroxy-tetrahydrodipicolinate synthase (EC 4.3.3.7). Genes: AS194_10260 (A0A0T6DPZ5), dapA (AS194_08845, A0A0T6DRQ5)
  L-aspartate 4-semialdehyde + pyruvate = (2S,4S)-4-hydroxy-2,3,4,5-tetrahydrodipicolinate + H2O + H(+) [RHEA:34171]
Step 4 of 4: 4-hydroxy-tetrahydrodipicolinate reductase (EC 1.17.1.8). Genes: dapB (AS194_08120, A0A0T6DS89)
  (S)-2,3,4,5-tetrahydrodipicolinate + NADP(+) + H2O = (2S,4S)-4-hydroxy-2,3,4,5-tetrahydrodipicolinate + NADPH + H(+) [RHEA:35331]
  (S)-2,3,4,5-tetrahydrodipicolinate + NAD(+) + H2O = (2S,4S)-4-hydroxy-2,3,4,5-tetrahydrodipicolinate + NADH + H(+) [RHEA:35323]

Sub-pathway: LL-2,6-diaminopimelate from (S)-tetrahydrodipicolinate (succinylase route)
Step 1 of 3: 2,3,4,5-tetrahydropyridine-2,6-dicarboxylate N-succinyltransferase (EC 2.3.1.117). Genes: dapD (AS194_09770, A0A0T6DR96)
  (S)-2,3,4,5-tetrahydrodipicolinate + succinyl-CoA + H2O = (S)-2-succinylamino-6-oxoheptanedioate + CoA [RHEA:17325]
Step 3 of 3: succinyl-diaminopimelate desuccinylase (EC 3.5.1.18). Genes: dapE (AS194_09100, A0A0T6DRQ0)
  N-succinyl-(2S,6S)-2,6-diaminopimelate + H2O = (2S,6S)-2,6-diaminopimelate + succinate [RHEA:22608]

Sub-pathway: DL-2,6-diaminopimelate from LL-2,6-diaminopimelate
Step 1 of 1: diaminopimelate epimerase (EC 5.1.1.7). Genes: dapF (AS194_02635, A0A0T6DP82)
  (2S,6S)-2,6-diaminopimelate = meso-2,6-diaminopimelate [RHEA:15393]

Sub-pathway: L-lysine from DL-2,6-diaminopimelate
Step 1 of 1: diaminopimelate decarboxylase (EC 4.1.1.20). Genes: lysA (AS194_02630, A0A0T6DPP1)
  meso-2,6-diaminopimelate + H(+) = L-lysine + CO2 [RHEA:15101]
